Folate transport and metabolism - Auricularia subglabra
KEGG pathway adl04981
Organism: Auricularia subglabra (Eukaryotes > Fungi > Basidiomycetes > Agaricomycetes)
Derived from the reference map by orthology, which does not show that the pathway is active here.
Class: Organismal Systems > Digestive system

[Genes]
  AURDEDRAFT_111897: nagb/rpia/CoA transferase-like protein [K01934; EC 6.3.3.2]
  AURDEDRAFT_114390: FTHFS-domain-containing protein [K00288; EC 1.5.1.5, 3.5.4.9, 6.3.4.3]
  AURDEDRAFT_106360: methylenetetrahydrofolate reduct [K25004; EC 1.5.1.53]
  AURDEDRAFT_142206: MTHFR-domain-containing protein [K25004; EC 1.5.1.53]
  AURDEDRAFT_102054: ABC protein [K05665; EC 7.6.2.3]
  AURDEDRAFT_103987: ATP-dependent bile acid permease [K05665; EC 7.6.2.3]
  AURDEDRAFT_114230: metal resistance protein ycf1 [K05665; EC 7.6.2.3]
  AURDEDRAFT_65134: ATP-dependent bile acid permease [K05665; EC 7.6.2.3]
  AURDEDRAFT_112425: hypothetical protein [K05681]
  AURDEDRAFT_113810: hypothetical protein [K05681]
  AURDEDRAFT_159530: hypothetical protein [K05681]
  AURDEDRAFT_179628: P-loop containing nucleoside triphosphate hydrolase protein [K05681]
  AURDEDRAFT_110471: tetrahydrofolylpolyglutamate synthase [K01930; EC 6.3.2.17]
  AURDEDRAFT_50760: hypothetical protein [K00287; EC 1.5.1.3]
  AURDEDRAFT_107338: hydroxymethyltransferase [K00600; EC 2.1.2.1]
  AURDEDRAFT_67736: Homocysteine S-methyltransferase [K00547; EC 2.1.1.10]
